Type IV secretion system in Natronobeatus ordinarius WLHSJ27

Genome GCF_024362485.1 (Euryarchaeota); 2 of 18 orthologous groups present.

- VirB4, Type IV secretion system ATPase VirB4 (COG3451): NMQ09_RS20940 (WP_255194665.1, 712 aa)
- VirB11, Type IV secretion system ATPase VirB11/Archaellum biosynthesis ATPase ArlI/FlaI (COG0630): NMQ09_RS13130 (WP_255191035.1, 639 aa), NMQ09_RS17605 (WP_255191884.1, 1272 aa)
Not found in this genome: VirB1 (COG6031), VirB2 (COG3838), VirB3 (COG3702), VirB5 (COG6032), VirB6 (COG3704), VirB7 (COG6033), VirB8 (COG3736), VirB9 (COG3504), VirB10 (COG2948), VirD2 (COG3843), VirD4 (COG3505), VirJ (COG3946), TraF (COG4959), TrbD (COG5268), TrbF (COG3701), TrbL (COG3846)
